ecHepG2_batch (ecModels, ecHepG2): genome-scale metabolic model of Homo sapiens

The model has 22352 reactions, 9052 metabolites and 2272 genes. Metabolites by compartment: cytosol 3023, extracellular 2521, mitochondria 1208, endoplasmic reticulum 834, peroxisome 576, lysosome 424, Golgi apparatus 341, nucleus 125.

Subsystems (reactions, genes):
- Reactions with no subsystem: 2062, 2062
- Transport, extracellular: 2017, 152
- Leukotriene metabolism: 1279, 135
- Fatty acid activation (cytosolic): 885, 10
- Estrogen metabolism: 878, 34
- Fatty acid activation (endoplasmic reticular): 765, 7
- Arachidonic acid metabolism: 694, 64
- Exchange reactions: 502, 0
- Carnitine shuttle (mitochondrial): 427, 5
- Purine metabolism: 408, 84
- Vitamin E metabolism: 396, 34
- Beta oxidation of even-chain fatty acids (mitochondrial): 383, 11
- Metabolism of xenobiotics by cytochrome P450: 378, 50
- Transport, mitochondrial: 356, 62
- Isolated: 354, 348
- Carnitine shuttle (cytosolic): 332, 2
- Nucleotide metabolism: 319, 125
- Glycerolipid metabolism: 304, 40
- Keratan sulfate biosynthesis: 303, 19
- Carnitine shuttle (endoplasmic reticular): 285, 4
- Pyrimidine metabolism: 284, 58
- Keratan sulfate degradation: 268, 13
- Phenylalanine, tyrosine and tryptophan biosynthesis: 260, 65
- Inositol phosphate metabolism: 255, 77
- Oxidative phosphorylation: 249, 225
- Glycerophospholipid metabolism: 245, 71
- Formation and hydrolysis of cholesterol esters: 244, 3
- Acyl-CoA hydrolysis: 242, 5
- Bile acid biosynthesis: 242, 64
- Omega-6 fatty acid metabolism: 201, 34
- Lysine metabolism: 195, 50
- Omega-3 fatty acid metabolism: 193, 39
- prostaglandin biosynthesis: 190, 24
- Sphingolipid metabolism: 181, 88
- Retinol metabolism: 175, 40
- N-glycan metabolism: 173, 64
- Arginine and proline metabolism: 168, 43
- Tricarboxylic acid cycle and glyoxylate/dicarboxylate metabolism: 165, 43
- Transport, nuclear: 137, 65
- Beta oxidation of odd-chain fatty acids (mitochondrial): 130, 10
- Transport, peroxisomal: 128, 19
- Chondroitin sulfate degradation: 128, 13
- Glycolysis / Gluconeogenesis: 127, 54
- Glycosphingolipid metabolism: 125, 49
- Protein modification: 122, 121
- Glycine, serine and threonine metabolism: 121, 36
- Folate metabolism: 120, 21
- Transport, endoplasmic reticular: 119, 17
- Beta oxidation of even-chain fatty acids (peroxisomal): 118, 6
- Chondroitin / heparan sulfate biosynthesis: 116, 25
- Linoleate metabolism: 116, 23
- Steroid metabolism: 113, 45
- Histidine metabolism: 113, 39
- Beta oxidation of unsaturated fatty acids (n-9) (peroxisomal): 106, 8
- Fatty acid biosynthesis (unsaturated): 104, 11
- Propanoate metabolism: 100, 32
- Valine, leucine, and isoleucine metabolism: 100, 36
- Acylglycerides metabolism: 96, 23
- Transport, lysosomal: 94, 14
- Beta oxidation of poly-unsaturated fatty acids (mitochondrial): 93, 10
- Pyruvate metabolism: 90, 31
- Beta oxidation of unsaturated fatty acids (n-7) (mitochondrial): 88, 18
- Beta oxidation of unsaturated fatty acids (n-9) (mitochondrial): 83, 12
- Pentose phosphate pathway: 77, 21
- Glycosylphosphatidylinositol (GPI)-anchor biosynthesis: 76, 23
- Glutathione metabolism: 76, 28
- Cysteine and methionine metabolism: 75, 31
- Beta oxidation of di-unsaturated fatty acids (n-6) (mitochondrial): 73, 14
- Protein degradation: 70, 12
- Fatty acid elongation (even-chain): 65, 11
- Biopterin metabolism: 65, 7
- Glycosphingolipid biosynthesis-ganglio series: 62, 18
- Starch and sucrose metabolism: 59, 19
- Alanine, aspartate and glutamate metabolism: 58, 29
- Nicotinate and nicotinamide metabolism: 57, 28
- Aminoacyl-tRNA biosynthesis: 56, 38
- Beta oxidation of di-unsaturated fatty acids (n-6) (peroxisomal): 55, 10
- Androgen metabolism: 55, 15
- Beta oxidation of phytanic acid (peroxisomal): 54, 16
- Pantothenate and CoA biosynthesis: 52, 13
- Tyrosine metabolism: 51, 15
- Galactose metabolism: 50, 20
- Fatty acid biosynthesis (even-chain): 47, 5
- Ether lipid metabolism: 46, 24
- Bile acid recycling: 45, 8
- Transport, Golgi apparatus: 44, 16
- Cholesterol biosynthesis 1 (Bloch pathway): 44, 18
- Other amino acid: 43, 18
- Miscellaneous: 40, 14
- Amino sugar and nucleotide sugar metabolism: 39, 23
- Fatty acid elongation (odd-chain): 39, 11
- Beta oxidation of branched-chain fatty acids (mitochondrial): 37, 8
- Fructose and mannose metabolism: 36, 21
- Glycosphingolipid biosynthesis-lacto and neolacto series: 34, 13
- Heparan sulfate degradation: 34, 12
- C5-branched dibasic acid metabolism: 32, 3
- Pool reactions: 30, 14
- Cholesterol biosynthesis 3  (Kandustch-Russell pathway): 30, 9
- Fatty acid biosynthesis (odd-chain): 29, 1
- beta-Alanine metabolism: 25, 11
- Butanoate metabolism: 24, 14
- O-glycan metabolism: 24, 15
- Tryptophan metabolism: 23, 15
- Blood group biosynthesis: 23, 11
- Vitamin D metabolism: 23, 4
- Pentose and glucuronate interconversions: 21, 11
- Terpenoid backbone biosynthesis: 20, 13
- Vitamin B6 metabolism: 20, 7
- Eicosanoid metabolism: 19, 7
- Carnitine shuttle (peroxisomal): 18, 6
- Porphyrin metabolism: 18, 13
- Fatty acid desaturation (even-chain): 18, 4
- Artificial: 16, 0
- Fatty acid transfer reactions: 16, 7
- Serotonin and melatonin biosynthesis: 16, 12
- Cholesterol metabolism: 15, 10
- Nitrogen metabolism: 14, 6
- Sulfur metabolism: 13, 7
- Vitamin B12 metabolism: 13, 2
- Glycosphingolipid biosynthesis-globo series: 12, 9
- Fructose and Mannose metabolism: 11, 9
- Riboflavin metabolism: 11, 9
- ROS detoxification: 9, 3
- Biotin metabolism: 9, 3
- Transport, lysosome to ER: 8, 0
- Lipoic acid metabolism: 7, 3
- Protein assembly: 6, 1
- Glucocorticoid biosynthesis: 5, 3
- Cholesterol biosynthesis 2: 4, 3
- Thiamine metabolism: 4, 3
- Transport, Golgi to lysosome: 2, 0
- Artificial reactions: 2, 0
- Fatty acid desaturation (odd-chain): 2, 1
- Ascorbate and aldarate metabolism: 1, 2
- Exchange and demand reactions: 1, 0